# Cell wall organisation > lignin > monolignol biosynthesis > Cyt-P450 hydroxylase scaffold protein (MSBP)

Organism: Phyllostachys edulis
Source: MapMan bin assignment (PLAZA 5.0)

Genes assigned to this bin (15):
- PH02Gene14880
- PH02Gene15949
- PH02Gene16908
- PH02Gene24310
- PH02Gene23752
- PH02Gene50614
- PH02Gene18109
- PH02Gene38634
- PH02Gene41173
- PH02Gene14879
- PH02Gene38183
- PH02Gene20328
- PH02Gene18352
- PH02Gene27501
- PH02Gene21226

Identifier: 21.6.1.9
Parent bin: Cell wall organisation > lignin > monolignol biosynthesis
